Organism: Pseudoselenomonas ruminis. Proteins placed by automatic annotation (unreviewed entries).

Other members. Genes: FZ040_07220 (A0A5D6W3H7)

Pathway: Fe-Mo cofactor biosynthesis (cofactor biosynthesis) in Pseudoselenomonas ruminis.
